Polypeptide chain elongation in Furfurilactobacillus siliginis

Class: Protein biosynthesis. Proteins placed by automatic annotation (unreviewed entries).

Other members. Genes: efp (IV55_GL000744, A0A0R2L522)
